Pathway: Atrazine degradation - Mycolicibacterium crocinum
KEGG pathway mcro00791
Organism: Mycolicibacterium crocinum (Prokaryotes > Bacteria > Actinomycetota > Mycolicibacterium)
Derived from the reference map by orthology, which does not show that the pathway is active here.
Class: Metabolism > Xenobiotics biodegradation and metabolism

Reactions
  Urea => CO2. Urea + H2O <=> CO2 + 2 Ammonia (R00131, EC 3.5.1.5). Catalysed by urease subunit alpha: MI149_17010; urease subunit beta: MI149_17015; urease subunit gamma: MI149_17020.
  Urea => Urea-1-carboxylate. ATP + Urea + HCO3- <=> ADP + Orthophosphate + Urea-1-carboxylate (R00774, EC 6.3.4.6). Catalysed by urea/guanidine carboxylase: MI149_19230.
  Urea => HCO3-. Urea + 2 H2O <=> HCO3- + 2 Ammonia (R13420, EC 3.5.1.5). Catalysed by urease subunit alpha: MI149_17010; urease subunit beta: MI149_17015; urease subunit gamma: MI149_17020.
  Biuret => Urea-1-carboxylate. Biuret + H2O <=> Urea-1-carboxylate + Ammonia (R05563, EC 3.5.1.84). Catalysed by biuret amidohydrolase: MI149_17270, MI149_21135.
  ATP + Guanidine + HCO3- <=> ADP + Orthophosphate + Carboxyguanidine (R13626, EC 6.3.4.26). Catalysed by urea/guanidine carboxylase: MI149_19230.

Compounds on the reference map, across all species
CO2; Urea; Urea-1-carboxylate; Cyanamide; Atrazine; Hydroxyatrazine; N-Isopropylammelide; Cyanuric acid; Biuret; Deisopropylatrazine; Deisopropylhydroxyatrazine; N-Ethylammelide; Deethylatrazine; Deisopropyldeethylatrazine; Ammeline; Ammelide; 2-Chloro-4-hydroxy-6-amino-1,3,5-triazine; Melamine; Cyromazine; N-Cyclopropylammeline; N-Cyclopropylammelide; 1-Carboxybiuret; Urea-1,3-dicarboxylate
